Organism: Ceratophyllum demersum
Source: MapMan bin assignment (PLAZA 5.0)

Genes assigned to this bin (1):
- CDE09G0881

MapMan bin: RNA processing > RNA 3'-end processing > mRNA polyadenylation > Cleavage Stimulatory Factor (CstF) complex > component CstF77/Rna14
Identifier: 16.3.1.3.1
Parent bin: RNA processing > RNA 3'-end processing > mRNA polyadenylation > Cleavage Stimulatory Factor (CstF) complex
